Selenocysteinyl-tRNA(Sec) biosynthesis in Alsobacter soli

Class: Aminoacyl-tRNA biosynthesis. Proteins placed by automatic annotation (unreviewed entries).

Sub-pathway: L-seryl-tRNA(Sec) from L-serine and tRNA(Sec)
Step 1 of 1: serine--tRNA ligase (EC 6.1.1.11). Genes: serS (SLNSH_22275, A0A2T1HM94)
  tRNA(Ser) + L-serine + ATP = L-seryl-tRNA(Ser) + AMP + diphosphate + H(+) [RHEA:12292]
  tRNA(Sec) + L-serine + ATP = L-seryl-tRNA(Sec) + AMP + diphosphate + H(+) [RHEA:42580]

Sub-pathway: selenocysteinyl-tRNA(Sec) from L-seryl-tRNA(Sec) (bacterial route)
Step 1 of 1: L-seryl-tRNA(Sec) selenium transferase (EC 2.9.1.1). Genes: selA (SLNSH_15555, A0A2T1HQU3)
  L-seryl-tRNA(Sec) + selenophosphate + H(+) = L-selenocysteinyl-tRNA(Sec) + phosphate [RHEA:22728]
